Organism: Aquipseudomonas guryensis. Proteins placed by automatic annotation (unreviewed entries).

Sub-pathway: D-alanine from L-alanine
Step 1 of 1: alanine racemase (EC 5.1.1.1). Genes: alr (H3H45_04025, A0A7W4D9V0), alr (H3H45_02285, A0A7W4H260)
  L-alanine = D-alanine [RHEA:20249]

Pathway: D-alanine biosynthesis (amino-acid biosynthesis) in Aquipseudomonas guryensis.
